Selenocysteinyl-tRNA(Sec) biosynthesis in Ectopseudomonas chengduensis

Class: Aminoacyl-tRNA biosynthesis. Proteins placed by automatic annotation (unreviewed entries).

Sub-pathway: L-seryl-tRNA(Sec) from L-serine and tRNA(Sec)
Step 1 of 1: serine--tRNA ligase (EC 6.1.1.11). Genes: serS (SAMN05216576_103302, A0A1G6M6F3)
  tRNA(Ser) + L-serine + ATP = L-seryl-tRNA(Ser) + AMP + diphosphate + H(+) [RHEA:12292]
  tRNA(Sec) + L-serine + ATP = L-seryl-tRNA(Sec) + AMP + diphosphate + H(+) [RHEA:42580]
